Secondary metabolism > terpenoids > mevalonate pathway > phosphomevalonate kinase
Olea europaea, MapMan bin assignment (PLAZA 5.0)

Identifier: 9.1.1.5
Parent bin: Secondary metabolism > terpenoids > mevalonate pathway

Genes assigned to this bin (2):
- Oeu023587.1
- Oeu031077.4
